Adenosylcobalamin biosynthesis in Oleomonas cavernae

Class: Cofactor biosynthesis. Proteins placed by automatic annotation (unreviewed entries).

Sub-pathway: cob(II)yrinate a,c-diamide from sirohydrochlorin (anaerobic route)
Step 6 of 10: cobalt-precorrin-5B (C(1))-methyltransferase (EC 2.1.1.195). Genes: cbiD (D3874_15570, A0A418WE52)
  Co-precorrin-5B + S-adenosyl-L-methionine = Co-precorrin-6A + S-adenosyl-L-homocysteine [RHEA:26285]
Step 10 of 10: cobyrinate a,c-diamide synthase (glutamine-hydrolyzing) (EC 6.3.5.11). Genes: cbiA (D3874_15575, A0A418WE07)
  cob(II)yrinate + 2 L-glutamine + 2 ATP + 2 H2O = cob(II)yrinate a,c diamide + 2 L-glutamate + 2 ADP + 2 phosphate + 2 H(+) [RHEA:26289]

Sub-pathway: adenosylcobalamin from cob(II)yrinate a,c-diamide
Step 2 of 7: corrinoid adenosyltransferase (EC 2.5.1.17). Genes: D3874_26760 (A0A418VU65)
  2 cob(II)yrinate a,c diamide + reduced [electron-transfer flavoprotein] + 2 ATP = 2 adenosylcob(III)yrinate a,c-diamide + 2 triphosphate + oxidized [electron-transfer flavoprotein] + 3 H(+) [RHEA:11528]
  2 cob(II)alamin + reduced [electron-transfer flavoprotein] + 2 ATP = 2 adenosylcob(III)alamin + 2 triphosphate + oxidized [electron-transfer flavoprotein] + 3 H(+) [RHEA:28671]
Step 2 of 7: corrinoid adenosyltransferase (EC 2.5.1.17). Genes: cobO (D3874_15510, A0A418WE48)
  2 cob(II)alamin + reduced [electron-transfer flavoprotein] + 2 ATP = 2 adenosylcob(III)alamin + 2 triphosphate + oxidized [electron-transfer flavoprotein] + 3 H(+) [RHEA:28671]
  2 cob(II)yrinate a,c diamide + reduced [electron-transfer flavoprotein] + 2 ATP = 2 adenosylcob(III)yrinate a,c-diamide + 2 triphosphate + oxidized [electron-transfer flavoprotein] + 3 H(+) [RHEA:11528]
Step 5 of 7: adenosylcobinamide-phosphate guanylyltransferase (EC 2.7.7.62); adenosylcobinamide kinase (EC 2.7.1.156). Genes: D3874_13465 (A0A418WD09)
  adenosylcob(III)inamide phosphate + GTP + H(+) = adenosylcob(III)inamide-GDP + diphosphate [RHEA:22712]
  adenosylcob(III)inamide + GTP = adenosylcob(III)inamide phosphate + GDP + H(+) [RHEA:15765]
  adenosylcob(III)inamide + ATP = adenosylcob(III)inamide phosphate + ADP + H(+) [RHEA:15769]
Step 7 of 7: adenosylcobinamide-GDP ribazoletransferase (EC 2.7.8.26). Genes: cobS (D3874_02095, A0A418WTP7)
  alpha-ribazole + adenosylcob(III)inamide-GDP = adenosylcob(III)alamin + GMP + H(+) [RHEA:16049]
  alpha-ribazole 5'-phosphate + adenosylcob(III)inamide-GDP = adenosylcob(III)alamin 5'-phosphate + GMP + H(+) [RHEA:23560]

Not placed at a step:
Other members. Genes: cobM (D3874_15565, A0A418WE03), cobJ (D3874_15545, A0A418WE05), D3874_15540 (A0A418WE06), cbiE (D3874_15555, A0A418WE10), D3874_15535 (A0A418WE23), cobQ (D3874_15505, A0A418WJ16), D3874_15550 (A0A418WJ51), cobD (D3874_00685, A0A418WT25)
